Organism: Paraburkholderia bryophila. Proteins placed by automatic annotation (unreviewed entries).

Member: ethanolamine ammonia-lyase (EC 4.3.1.7). Genes: eutB (GGD40_002493, A0A7Z0B6F9), eutC (GGD40_002492, A0A7Z0B7B3)
  ethanolamine = acetaldehyde + NH4(+) [RHEA:15313]

Pathway: ethanolamine degradation (amine and polyamine degradation) in Paraburkholderia bryophila.
